Organism: Lonicera japonica
Source: MapMan bin assignment (PLAZA 5.0)

Genes assigned to this bin (1):
- Lj9C592T5

MapMan bin: External stimuli response > light > red/far red light > substrate adaptor module of CUL4-DDB1 ubiquitin ligase complex > regulator component SPA
Identifier: 26.1.1.3.2
Parent bin: External stimuli response > light > red/far red light > substrate adaptor module of CUL4-DDB1 ubiquitin ligase complex
